Organism: Spermophilus dauricus. Proteins placed by automatic annotation (unreviewed entries).

Sub-pathway: protoheme from protoporphyrin-IX
Step 1 of 1: protoporphyrin ferrochelatase (EC 4.98.1.1). Genes: ENSSDAG00000006853.1 (A0A8C9PHF5)
  heme b + 2 H(+) = protoporphyrin IX + Fe(2+) [RHEA:22584]

Pathway: protoheme biosynthesis (porphyrin-containing compound metabolism) in Spermophilus dauricus.
